Lyases: carbon-oxygen lyases (EC 4.2) in the metabolic network rhea_DROME of Drosophila melanogaster (Fruit fly)

- 4a-hydroxytetrahydrobiopterin dehydratase: (4aS,6R)-4a-hydroxy-L-erythro-5,6,7,8-tetrahydrobiopterin <=> (6R)-L-erythro-6,7-dihydrobiopterin + H2O [generic compartment 1]. Genes: Pcd. EC 4.2.1.96
- ATP-dependent NAD(P)H-hydrate dehydratase: ADP + NADH + H(+) + phosphate <=> ATP + (6S)-NADHX [generic compartment 1]. Genes: Naxd. EC 4.2.1.93
- ATP-dependent NAD(P)H-hydrate dehydratase: ADP + NADPH + H(+) + phosphate <=> ATP + (6S)-NADPHX [generic compartment 1]. Genes: Naxd. EC 4.2.1.93
- methylthioribulose 1-phosphate dehydratase: 5-methylsulfanyl-2,3-dioxopentyl phosphate + H2O <=> 5-(methylsulfanyl)-D-ribulose 1-phosphate [generic compartment 1]. Genes: CG11134. EC 4.2.1.109
- enoyl-CoA hydratase 2: a (2E)-enoyl-CoA + H2O <=> a (3R)-3-hydroxyacyl-CoA [generic compartment 1]. Genes: Mfe2. EC 4.2.1.119
- GDP-mannose 4,6-dehydratase: GDP-4-dehydro-alpha-D-rhamnose + H2O <=> GDP-alpha-D-mannose [generic compartment 1]. Genes: Gmd. EC 4.2.1.47
- DNA-(apurinic or apyrimidinic site) lyase: a 5'-end 5'-phospho-2'-deoxyribonucleoside-DNA + a 3'-end 2'-deoxyribonucleotide-(2,3-dehydro-2,3-deoxyribose 5'-phosphate)-DNA <=> 2'-deoxyribonucleotide-(2'-deoxyribose 5'-phosphate)-2'-deoxyribonucleotide-DNA [generic compartment 1]. Genes: Ogg1. EC 4.2.99.18
- 6-pyruvoyltetrahydropterin synthase: 7,8-dihydroneopterin 3'-triphosphate <=> H(+) + triphosphate + 6-pyruvoyl-5,6,7,8-tetrahydropterin [generic compartment 1]. Genes: pr. EC 4.2.3.12
- phosphopyruvate hydratase: (2R)-2-phosphoglycerate <=> phosphoenolpyruvate + H2O [generic compartment 1]. Genes: Eno. EC 4.2.1.11
